One carbon pool by folate - Rickettsia africae
KEGG pathway raf00670
Organism: Rickettsia africae (Prokaryotes > Bacteria > Alphaproteobacteria > Rickettsia)
Projected from a reference pathway through KEGG orthologs, so not all of it need apply to this organism.
Class: Metabolism > Metabolism of cofactors and vitamins

## C1-unit interconversion, prokaryotes (module M00140, partly present)
1) Tetrahydrofolate <=> 5,10-Methylenetetrahydrofolate. 5,10-Methylenetetrahydrofolate + Glycine + H2O <=> Tetrahydrofolate + L-Serine (R00945, EC 2.1.2.1). Catalysed by glycine hydroxymethyltransferase: glyA (RAF_ORF1044).
2) 5,10-Methylenetetrahydrofolate <=> 5,10-Methenyltetrahydrofolate. 5,10-Methylenetetrahydrofolate + NADP+ <=> 5,10-Methenyltetrahydrofolate + NADPH (R01220, EC 1.5.1.5). Catalysed by methylenetetrahydrofolate dehydrogenase (NADP+) / methenyltetrahydrofolate cyclohydrolase: folD (RAF_ORF0590).
3) 5,10-Methenyltetrahydrofolate <=> 10-Formyltetrahydrofolate. 5,10-Methenyltetrahydrofolate + H2O <=> 10-Formyltetrahydrofolate + H+ (R01655, EC 3.5.4.9). Catalysed by methylenetetrahydrofolate dehydrogenase (NADP+) / methenyltetrahydrofolate cyclohydrolase: folD.
4) 10-Formyltetrahydrofolate <=> Tetrahydrofolate. Reaction R00943. No gene is listed for this step.

## Further reactions
  Dihydrofolate <=> Tetrahydrofolate. Tetrahydrofolate + NAD+ <=> Dihydrofolate + NADH + H+ (R00936, EC 1.5.1.3). Catalysed by dihydrofolate reductase: folA (RAF_ORF0031).
  Dihydrofolate <=> Tetrahydrofolate. Tetrahydrofolate + NADP+ <=> Dihydrofolate + NADPH + H+ (R00939, EC 1.5.1.3). Catalysed by dihydrofolate reductase: folA.
  5,10-Methylenetetrahydrofolate <=> Tetrahydrofolate. 5,10-Methylenetetrahydrofolate + dUMP + NADPH + H+ <=> Tetrahydrofolate + dTMP + NADP+ (R06613, EC 2.1.1.148). Catalysed by thymidylate synthase (FAD): thyX (RAF_ORF0379).
  Folinic acid => 5,10-Methenyltetrahydrofolate. ATP + Folinic acid + H+ <=> ADP + Orthophosphate + 5,10-Methenyltetrahydrofolate (R02301, EC 6.3.3.2). Catalysed by 5-formyltetrahydrofolate cyclo-ligase: RAF_ORF0707.
  10-Formyltetrahydrofolate => Tetrahydrofolate. L-Methionyl-tRNA + 10-Formyltetrahydrofolate <=> Tetrahydrofolate + N-Formylmethionyl-tRNA (R03940, EC 2.1.2.9). Catalysed by methionyl-tRNA formyltransferase: fmt (RAF_ORF0258).
  Folate => Tetrahydrofolate. Tetrahydrofolate + 2 NAD+ <=> Folate + 2 NADH + 2 H+ (R00937, EC 1.5.1.3). Catalysed by dihydrofolate reductase: folA.
  Folate => Tetrahydrofolate. Tetrahydrofolate + 2 NADP+ <=> Folate + 2 NADPH + 2 H+ (R00940, EC 1.5.1.3). Catalysed by dihydrofolate reductase: folA.
  Folate <=> Dihydrofolate. Dihydrofolate + NAD+ <=> Folate + NADH + H+ (R02235, EC 1.5.1.3). Catalysed by dihydrofolate reductase: folA.
  Folate <=> Dihydrofolate. Dihydrofolate + NADP+ <=> Folate + NADPH + H+ (R02236, EC 1.5.1.3). Catalysed by dihydrofolate reductase: folA.
